One subsystem of Gut microbiome atlas model msp_0088, a genome-scale metabolic model of Butyricimonas sp. Marseille-P3923 (metagenomic species pangenome msp_0088): 15 reactions.
The model file names no subsystems; reactions are grouped by the subsystem or pathway that their identifiers have in BiGG, VMH, KEGG or MetaCyc, so a group may be only a fragment of its pathway.

1. NAD+ phosphohydrolase, EC 3.6.1.22, 3.6.1.9
   H2O + NAD -> AMP + Nicotinamide ribonucleotide  (cytosol)

2. ATP:nicotinamide-nucleotide adenylyltransferase, EC 2.7.7.1, 2.7.7.18
   ATP + Nicotinamide ribonucleotide <-> NAD + PPi  (cytosol)

3. Nicotinamide-D-ribonucleotide amidohydrolase, EC 3.5.1.42
   H2O + Nicotinamide ribonucleotide -> NH3 + Nicotinate ribonucleotide  (cytosol)

4. Nicotinate D-ribonucleotide:pyrophosphate phosphoribosyltransferase, EC 2.4.2.11
   PPi + Nicotinate ribonucleotide <-> H+ + PRPP + Niacin  (cytosol)

5. Nicotinate-nucleotide:pyrophosphate phosphoribosyltransferase, EC 2.4.2.19
   CO2 + PPi + Nicotinate ribonucleotide <-> 2 H+ + PRPP + Quinolinate  (cytosol)

6. Nicotinate D-ribonucleoside:orthophosphate ribosyltransferase, EC 2.4.2.1
   Phosphate + Nicotinate D-ribonucleoside <-> Niacin + Ribose 1-phosphate  (cytosol)

7. N-Ribosylnicotinamide:orthophosphate ribosyltransferase, EC 2.4.2.1
   Phosphate + N-Ribosylnicotinamide <-> Nicotinamide + Ribose 1-phosphate  (cytosol)

8. ATP:nicotinamide-nucleotide adenylyltransferase, EC 2.7.7.1, 2.7.7.18
   ATP + Nicotinate ribonucleotide <-> PPi + Deamido-NAD  (cytosol)

9. Deamido-NAD+:L-glutamine amido-ligase (AMP-forming), EC 6.3.5.1
   H2O + ATP + L-Glutamine + Deamido-NAD -> NAD + PPi + AMP + L-Glutamate  (cytosol)

10. Deamino-NAD+ nucleotidohydrolase, EC 3.6.1.9, 3.6.1.22
   H2O + Deamido-NAD -> AMP + Nicotinate ribonucleotide  (cytosol)

11. Nicotinate D-ribonucleotide phosphohydrolase, EC 3.1.3.5
   H2O + Nicotinate ribonucleotide -> Phosphate + H+ + Nicotinate D-ribonucleoside  (cytosol)

12. Nicotinamide ribonucleotide phosphohydrolase, EC 3.1.3.5
   H2O + Nicotinamide ribonucleotide -> Phosphate + H+ + N-Ribosylnicotinamide  (cytosol)

13. ATP:NAD+ 2'-phosphotransferase, EC 2.7.1.23
   ATP + NAD -> NADP + ADP  (cytosol)

14. L-aspartate oxidase, EC 1.4.3.16
   O2 + L-Aspartate -> H2O2 + H+ + Iminoaspartate  (cytosol)

15. quinolinate synthase, EC 2.5.1.72
   Glycerone-phosphate + Iminoaspartate -> 2 H2O + Phosphate + H+ + Quinolinate  (cytosol)

Subsystem: Nicotinate and nicotinamide metabolism